Protein pupylation in Egicoccus halophilus

Class: Protein modification. Proteins placed by automatic annotation (unreviewed entries).

Other members. Genes: pafA (GCM10011354_10320, A0A8J3ETV6)
